Pyrroloquinoline quinone biosynthesis in Xanthomonas cerealis pv. cerealis

Class: Cofactor biosynthesis. Proteins placed by automatic annotation (unreviewed entries).

Member: pyrroloquinoline-quinone synthase (EC 1.3.3.11). Genes: pqqC (E4A48_02025, A0A514E9E6)
  6-(2-amino-2-carboxyethyl)-7,8-dioxo-1,2,3,4,7,8-hexahydroquinoline-2,4-dicarboxylate + 3 O2 = pyrroloquinoline quinone + 2 H2O2 + 2 H2O + H(+) [RHEA:10692]
Member: PqqA peptide cyclase (EC 1.21.98.4). Genes: pqqE (E4A48_02015, A0A514E9C4)
  [PQQ precursor protein] + S-adenosyl-L-methionine = E-Y cross-linked-[PQQ precursor protein] + 5'-deoxyadenosine + L-methionine + H(+) [RHEA:56836]
Other members. Genes: pqqD (E4A48_02020, A0A514E9E1), pqqB (E4A48_02030, A0A514E9F0), pqqA (E4A48_02035, A0A514EI72)
